Organism: Clostridium porci. Proteins placed by automatic annotation (unreviewed entries).

Sub-pathway: 7,8-diaminononanoate from 8-amino-7-oxononanoate (SAM route)
Step 1 of 1: adenosylmethionine--8-amino-7-oxononanoate transaminase (EC 2.6.1.62). Genes: bioA (FYJ39_14595, A0A7X2TE32)
  (8S)-8-amino-7-oxononanoate + S-adenosyl-L-methionine = S-adenosyl-4-methylsulfanyl-2-oxobutanoate + (7R,8S)-7,8-diammoniononanoate [RHEA:16861]

Sub-pathway: biotin from 7,8-diaminononanoate
Step 1 of 2: dethiobiotin synthase (EC 6.3.3.3). Genes: bioD (FYJ39_14590, A0A7X2TDB3)
  (7R,8S)-7,8-diammoniononanoate + CO2 + ATP = (4R,5S)-dethiobiotin + ADP + phosphate + 3 H(+) [RHEA:15805]
  (7R,8S)-8-amino-7-(carboxyamino)nonanoate + ATP = (4R,5S)-dethiobiotin + ADP + phosphate + H(+) [RHEA:63684]
Step 2 of 2: biotin synthase (EC 2.8.1.6). Genes: bioB (FYJ39_14575, A0A7X2NN31)
  (4R,5S)-dethiobiotin + (sulfur carrier)-SH + 2 reduced [2Fe-2S]-[ferredoxin] + 2 S-adenosyl-L-methionine = (sulfur carrier)-H + biotin + 2 5'-deoxyadenosine + 2 L-methionine + 2 oxidized [2Fe-2S]-[ferredoxin] [RHEA:22060]

Pathway: biotin biosynthesis (cofactor biosynthesis) in Clostridium porci.
